Organism: Canis lupus familiaris

Receptors in cell-cell communication lists:
1. CD226: listed by ConnectomeDB2025; inferred from the human pair; PMID 15034010, 15607800, 24658051
2. CD96: listed by ConnectomeDB2025; inferred from the human pair; PMID 15034010, 17971293, 24658051
3. NECTIN3: listed by ConnectomeDB2025; inferred from the human pair; PMID 12011057
4. TIGIT: listed by ConnectomeDB2025; inferred from the human pair; PMID 19815499, 24658051

Ligand: PVR